Phytohormone action > brassinosteroid
Brassica oleracea, MapMan bin assignment (PLAZA 5.0)

Identifier: 11.3
Parent bin: Phytohormone action
Child terms with annotated genes: Phytohormone action > brassinosteroid > biosynthesis (13); Phytohormone action > brassinosteroid > perception and signal transduction (63); Phytohormone action > brassinosteroid > conjugation and degradation (9)

Phytohormone action > brassinosteroid > biosynthesis (13):
- BolC1t00253H
- BolC1t02905H
- BolC1t05032H
- BolC2t06210H
- BolC2t11654H
- BolC3t12828H
- BolC4t26560H
- BolC4t28142H
- BolC5t34075H
- BolC7t44370H
- BolC8t50189H
- BolC9t53367H
- BolC9t59877H

Phytohormone action > brassinosteroid > perception and signal transduction (63):
- BolC4t23483H
- BolC3t20425H
- BolC3t21601H
- BolC9t52988H
- BolC4t23933H
- BolC1t00358H
- BolC2t07409H
- BolC5t34526H
- BolC2t10006H
- BolC8t52531H
- BolC7t43529H
- BolC3t20787H
- BolC1t04908H
- BolC3t20953H
- BolC1t05469H
- BolC7t46617H
- BolC7t45441H
- BolC9t54771H
- BolC4t27517H
- BolC5t30480H
- BolC6t38639H
- BolC9t54218H
- BolC2t09601H
- BolC7t43796H
- BolC7t45497H
- BolC8t49567H
- BolC9t60182H
- BolC7t45442H
- BolC8t51824H
- BolC7t45107H
- BolC6t39195H
- BolC5t33909H
- BolC3t16181H
- BolC6t38407H
- BolC7t46731H
- BolC3t16645H
- BolC3t20415H
- BolC6t40276H
- BolC8t50993H
- BolC3t18069H
- BolC8t48824H
- BolC5t34119H
- BolC4t24483H
- BolC1t00505H
- BolC6t39943H
- BolC7t46409H
- BolC1t01268H
- BolC4t25429H
- BolC3t20040H
- BolC1t01247H
- BolC3t15201H
- BolC1t00054H
- BolC7t41327H
- BolC5t28821H
- BolC1t01157H
- BolC4t22008H
- BolC9t57987H
- BolC9t54547H
- BolC4t27179H
- BolC3t16018H
- BolC2t10378H
- BolC3t17876H
- BolC6t39642H

Phytohormone action > brassinosteroid > conjugation and degradation (9):
BolC4t23968H, BolC2t11256H, BolC5t30249H, BolC9t56020H, BolC2t11258H, BolC7t46346H, BolC2t11257H, BolC8t49393H, BolC8t51960H
